A KEGG organism pathway
Organism: Streptomyces boninensis TBRC7755
The steps and any description are KEGG's general ones. This genome's genes are matched to them by orthology.
Only part of this genome's gene assignments is listed here.

## Reactions
- 2-Oxoadipate => Glutaryl-CoA. 2-Oxoadipate + CoA + NAD+ <=> Glutaryl-CoA + CO2 + NADH + H+ (R01933, EC 1.2.1.-). Catalysed by dihydrolipoyl dehydrogenase: lpdA (ACNNMR_10465), lpdA (ACNNMR_21785).

Name of this pathway: Tryptophan metabolism - Streptomyces boninensis TBRC7755
KEGG pathway sbon00380
Class: Metabolism > Amino acid metabolism
